L-lysine degradation via saccharopine pathway in Pseudomonas corrugata

Class: Amino-acid degradation. Proteins placed by automatic annotation (unreviewed entries).

Sub-pathway: glutaryl-CoA from L-lysine
Step 6 of 6: dihydrolipoyllysine-residue succinyltransferase (EC 2.3.1.61). Genes: ALQ77_00804 (A0A3M3DZG5)
  N(6)-[(R)-dihydrolipoyl]-L-lysyl-[protein] + succinyl-CoA = N(6)-[(R)-S(8)-succinyldihydrolipoyl]-L-lysyl-[protein] + CoA [RHEA:15213]
